Organism: Cicer arietinum
Source: PlantRegMap
Method: promoter motif matches that lie in conserved elements or pass the FunTFBS conservation filter

Targets with a functional binding site (FunTFBS) (12):
LOC101515157, LOC101489813, LOC101497029, LOC101507453, TRNAG-UCC, LOC105852186, LOC101493494, LOC101501059, LOC101490258, LOC105852576, LOC101509485, LOC101510416

Targets with a motif in a conserved element (55):
LOC101488764 LOC101488853 LOC101489520 LOC101489899 LOC101490562 LOC101491987 LOC101494068 LOC101494235 LOC101494516 LOC101496441 LOC101496469 LOC101497033 LOC101497229 LOC101497284 LOC101498262 LOC101499025 LOC101499508 LOC101499536 LOC101499540 LOC101500013 LOC101500742 LOC101500975 LOC101501368 LOC101501531 LOC101502380
LOC101502519 LOC101502676 LOC101502947 LOC101502959 LOC101503913 LOC101504303 LOC101505120 LOC101506874 LOC101509053 LOC101509422 LOC101509577 LOC101509664 LOC101510263 LOC101510950 LOC101511175 LOC101511840 LOC101511853 LOC101512624 LOC101512924 LOC101512973 LOC101513175 LOC101515367 LOC101515409 LOC105851730 LOC105852013
LOC105852551 LOC105852688 rpoC2 TRNAN-GUU trnN-GUU

Regulon: LOC101491372 targets
Product: homeobox-leucine zipper protein ATHB-6-like
